Organism: Yersinia canariae. Proteins placed by automatic annotation (unreviewed entries).

Member. Genes: hypF (F0T03_18390, A0A857F2N4)
  C-terminal L-cysteinyl-[HypE protein] + carbamoyl phosphate + ATP + H2O = C-terminal S-carboxamide-L-cysteinyl-[HypE protein] + AMP + phosphate + diphosphate + H(+) [RHEA:55636]

Pathway: [NiFe] hydrogenase maturation (protein modification) in Yersinia canariae.
